# Cyanoamino acid metabolism - Treponema brennaborense
KEGG pathway tbe00460
Organism: Treponema brennaborense (Prokaryotes > Bacteria > Spirochaetota > Treponema)
The steps and any description are KEGG's general ones. This genome's genes are matched to them by orthology.
Only part of this genome's gene assignments is listed here.
Class: Metabolism > Metabolism of other amino acids

[Reactions]
- L-Aspartate => L-Asparagine. ATP + L-Aspartate + Ammonia <=> AMP + Diphosphate + L-Asparagine (R00483, EC 6.3.1.1). Catalysed by aspartate--ammonia ligase: Trebr_1500.
- Dhurrin => (S)-4-Hydroxymandelonitrile. Dhurrin + H2O <=> (S)-4-Hydroxymandelonitrile + beta-D-Glucose (R10035, EC 3.2.1.21). Catalysed by beta-glucosidase: Trebr_2319.
- Glycine <=> L-Serine. 5,10-Methylenetetrahydrofolate + Glycine + H2O <=> Tetrahydrofolate + L-Serine (R00945, EC 2.1.2.1). Catalysed by glycine hydroxymethyltransferase: Trebr_0839.
- Prunasin => Mandelonitrile. Prunasin + H2O <=> Mandelonitrile + D-Glucose (R02558, EC 3.2.1.21). Catalysed by beta-glucosidase: Trebr_2319.
- Amygdalin => Prunasin. Prunasin + D-Glucose <=> Amygdalin + H2O (R02985, EC 3.2.1.21). Catalysed by beta-glucosidase: Trebr_2319.
- Lotaustralin => (2R)-2-Hydroxy-2-methylbutanenitrile. Lotaustralin + H2O <=> (2R)-2-Hydroxy-2-methylbutanenitrile + beta-D-Glucose (R10039, EC 3.2.1.21). Catalysed by beta-glucosidase: Trebr_2319.
- Linamarin => Acetone cyanohydrin. Linamarin + H2O <=> Acetone cyanohydrin + beta-D-Glucose (R10040, EC 3.2.1.21). Catalysed by beta-glucosidase: Trebr_2319.
